Chorismate biosynthesis in Candidatus Sulfobium mesophilum

Class: Metabolic intermediate biosynthesis. Proteins placed by automatic annotation (unreviewed entries).

Sub-pathway: chorismate from D-erythrose 4-phosphate and phosphoenolpyruvate
Step 1 of 7: 3-deoxy-7-phosphoheptulonate synthase (EC 2.5.1.54). Genes: NBG4_940001 (A0A2U3QL80)
  D-erythrose 4-phosphate + phosphoenolpyruvate + H2O = 7-phospho-2-dehydro-3-deoxy-D-arabino-heptonate + phosphate [RHEA:14717]
Step 2 of 7: 3-dehydroquinate synthase (EC 4.2.3.4). Genes: aroB (NBG4_30044, A0A2U3QH22)
  7-phospho-2-dehydro-3-deoxy-D-arabino-heptonate = 3-dehydroquinate + phosphate [RHEA:21968]
Step 3 of 7: 3-dehydroquinate dehydratase (EC 4.2.1.10). Genes: aroQ (NBG4_970012, A0A2U3QLE7)
  3-dehydroquinate = 3-dehydroshikimate + H2O [RHEA:21096]
Step 4 of 7: shikimate dehydrogenase (NADP(+)) (EC 1.1.1.25). Genes: aroE (NBG4_120036, A0A2U3QES3)
  shikimate + NADP(+) = 3-dehydroshikimate + NADPH + H(+) [RHEA:17737]
Step 5 of 7: shikimate kinase (EC 2.7.1.71). Genes: aroK (NBG4_30045, A0A2U3QGX3)
  shikimate + ATP = 3-phosphoshikimate + ADP + H(+) [RHEA:13121]
Step 6 of 7: 3-phosphoshikimate 1-carboxyvinyltransferase (EC 2.5.1.19). Genes: aroA (NBG4_800006, A0A2U3QKL5)
  3-phosphoshikimate + phosphoenolpyruvate = 5-O-(1-carboxyvinyl)-3-phosphoshikimate + phosphate [RHEA:21256]
Step 7 of 7: chorismate synthase (EC 4.2.3.5). Genes: aroC (NBG4_30046, A0A2U3QGX8)
  5-O-(1-carboxyvinyl)-3-phosphoshikimate = chorismate + phosphate [RHEA:21020]
